Organism: Homo sapiens
Evidence: text mining, prediction, high-throughput screens or automatic expansion of pathway diagrams; not curated as such by hand

Text-mined or predicted regulation:
1. HIF1A (Hypoxia-inducible factor 1-alpha) regulates transcription of [this gene product] [PAZAR, DoRothEA confidence D; PMID 21447827]
2. Transcription factors without a cited paper, each regulates transcription of [this gene product]: AHR, AR, ARNT, GATA2, MAFB, MAFG, NFE2L1, NME2, PAX8, PDX1, SIX2, SOX11 [ReMap, DoRothEA confidence D]; CTCF, EGR1, ESR1, FOS, GATA3, HNF4A, PRDM14, RUNX1, SOX2, TFAP2C [PAZAR, DoRothEA confidence D]; FOXA1 [PAZAR, ReMap, DoRothEA confidence B]; STAT1 [JASPAR, PAZAR, DoRothEA confidence C]

Target: PAPPA2
Identifier: Q9BXP8
Protein name: Pappalysin-2